Organism: Bos taurus

Inferred computationally, by protein orthology, from the curated human pathway; names of forms and residue numbers follow that pathway's proteins.

Steps, following the curated links (steps without a link are placed after those that make their inputs):

(1) SLC11A2 cotransports Fe2+, H+ from extracellular region to cytosol
Equation: H+ [extracellular region] + Fe2+ [extracellular region] -> Fe2+ [cytosol] + H+ [cytosol]
Catalyst: SLC11A2 [plasma membrane], iron ion transmembrane transporter activity
Evidence (PubMed): 10625641
Follows, from another pathway: Reduction of extracellular Fe3+
Followed by: step 3, step 2

(2) NRAMP1 transports divalent metal ions across phagosomal membranes of macrophages
Equation: Divalent metals transported by NRAMP1 [cytosol] + H+ [phagocytic vesicle lumen] -> Divalent metals transported by NRAMP1 [phagocytic vesicle lumen] + H+ [cytosol]
Catalyst: SLC11A1 [late endosome membrane], metal cation:proton antiporter activity
Where:
  Divalent metals transported by NRAMP1 = any of Zn2+, Fe2+, Mn2+
Evidence (PubMed): 11237855, 7980580, 8537108
Follows, from another pathway: SLC39A1-4 transports Zn2+ from extracellular region to cytosol; ZIP6 and ZIP14 mediate zinc influx into cells; ZIP7 mediates zinc efflux from the endoplasmic reticulum; ZIP8 mediates zinc influx into cells

(3) Ferroportin mediates iron efflux on macrophages
Equation: Fe2+ [cytosol] -> Fe2+ [extracellular region]
Catalyst: SLC40A1:CP:6Cu2+ [plasma membrane], iron ion transmembrane transporter activity
Where:
  SLC40A1:CP:6Cu2+ = complex of 6 Cu2+, CP, SLC40A1
Evidence (PubMed): 15692071, 19021540

(4) SLC40A1:HEPH:6Cu2+ transports Fe2+ from cytosol to extracellular region
Equation: Fe2+ [cytosol] -> Fe2+ [extracellular region]
Catalyst: SLC40A1:HEPH:6Cu2+ [plasma membrane], ferrous iron transmembrane transporter activity
Where:
  SLC40A1:HEPH:6Cu2+ = complex of 6 Cu2+, HEPH, SLC40A1
Evidence (PubMed): 17486601, 15692071, 19452451
Leads on, in another pathway, to: Oxidation of Fe2+ by hephaestin

(5) SLC30A10 transports Mn2+ from cytosol to extracellular region
Equation: Mn2+ [cytosol] + Ca2+ [extracellular region] -> Ca2+ [cytosol] + Mn2+ [extracellular region]
Catalyst: SLC30A10 [plasma membrane], manganese ion transmembrane transporter activity
Evidence (PubMed): 30755481, 22341971, 25319704, 22341972

(6) MagT transporters mediate magnesium uptake into cells
Equation: Mg2+ [extracellular region] -> Mg2+ [cytosol]
Catalyst: MagT1/2 [plasma membrane], magnesium ion transmembrane transporter activity
Where:
  MagT1/2 = any of SLC41A1, SLC41A2
Evidence (PubMed): 16984228, 15804357

(7) SLC31A1 transports Cu1+ from extracellular region to cytosol
Equation: Cu1+ [extracellular region] -> Cu1+ [cytosol]
Catalyst: A0A3Q1MPH1 [plasma membrane], copper ion transmembrane transporter activity
Where:
  Cu1+ = copper(1+)
Evidence (PubMed): 9207117, 40414313, 11734551, 17211682

Genes (sub-pathways included) (40): A0A3Q1LST7, A0A3Q1MPH1, A0A3Q1MR28, A0A3S5ZP41, CP, F1MHK2, F1N798, HEPH, SLC11A1, SLC11A2, SLC24A1, SLC24A2, SLC24A3, SLC24A4, SLC24A5, SLC30A1, SLC30A10, SLC30A5, SLC30A8, SLC39A1, SLC39A14, SLC39A2, SLC39A3, SLC39A4, SLC39A6, SLC39A7, SLC39A8, SLC40A1, SLC41A1, SLC41A2, SLC8A1, SLC8A2, SLC8B1, SLC9A2, SLC9A3, SLC9A4, SLC9A5, SLC9A7, SLC9A8, SRI

These steps make up the pathway: Metal ion SLC transporters
Reactome R-BTA-425410; GO: metal ion transport (GO:0030001)

Part of: SLC-mediated transmembrane transport
Child pathways:
- Sodium/Proton exchangers
- Sodium/Calcium exchangers
- Zinc transporters

Evidence (PubMed): 17215883, 16908340, 16675045, 19164095, 18690016, 16720382, 12836025, 17374385, 14530973, 12845533, 15157936, 12827356, 16825786, 17439925, 12734757, 12748861